Phenylalanine, tyrosine and tryptophan biosynthesis - Aethina tumida (small hive beetle)
KEGG pathway atd00400
Organism: Aethina tumida (small hive beetle) (Eukaryotes > Animals > Insects > Coleoptera)
The steps and any description are KEGG's general ones. This genome's genes are matched to them by orthology.
Class: Metabolism > Amino acid metabolism

Reactions:
Phenylpyruvate <=> L-Phenylalanine. L-Phenylalanine + 2-Oxoglutarate <=> Phenylpyruvate + L-Glutamate (R00694, EC 2.6.1.1, 2.6.1.5). Catalysed by tyrosine aminotransferase: 109596879; aspartate aminotransferase, cytoplasmic: Got1 (109594187), 109599868; aspartate aminotransferase, mitochondrial: Got2 (109604370).
3-(4-Hydroxyphenyl)pyruvate <=> L-Tyrosine. L-Tyrosine + 2-Oxoglutarate <=> 3-(4-Hydroxyphenyl)pyruvate + L-Glutamate (R00734, EC 2.6.1.1, 2.6.1.5). Catalysed by tyrosine aminotransferase: 109596879; aspartate aminotransferase, cytoplasmic: Got1, 109599868; aspartate aminotransferase, mitochondrial: Got2.
L-Phenylalanine => L-Tyrosine. Tetrahydrobiopterin + L-Phenylalanine + Oxygen <=> Dihydrobiopterin + L-Tyrosine + H2O (R01795, EC 1.14.16.1). Catalysed by phenylalanine-4-hydroxylase: 109596816.
